One subsystem of EMBL GEMs Roseivivax halotolerans JCM 10271, a genome-scale metabolic model of Roseivivax halotolerans JCM 10271: 15 reactions and 13 genes.
The model file names no subsystems; reactions are grouped by the subsystem or pathway that their identifiers have in BiGG, VMH, KEGG or MetaCyc, so a group may be only a fragment of its pathway.

1. 3-deoxy -D-manno-octulosonic -acid 8-phosphate synthase, EC 2.5.1.55
   D-Arabinose 5-phosphate + H2O + Phosphoenolpyruvate → 3-Deoxy-D-manno-octulosonate 8-phosphate + Phosphate  (cytosol)
   Genes: WP_093011889.1

2. 3-deoxy-manno-octulosonate-8-phosphatase, EC 3.1.3.45
   H2O + 3-Deoxy-D-manno-octulosonate 8-phosphate → 3-Deoxy-D-manno-2-octulosonate + Phosphate  (cytosol)

3. 3-deoxy-manno-octulosonate cytidylyltransferase, EC 2.7.7.38
   CTP + 3-Deoxy-D-manno-2-octulosonate → CMP-3-deoxy-D-manno-octulosonate + Diphosphate  (cytosol)
   Genes: WP_093011892.1

4. 3-deoxy-D-manno-octulosonic acid transferase, EC 2.4.99.12
   CMP-3-deoxy-D-manno-octulosonate + 2,3,2'3'-Tetrakis(beta-hydroxymyristoyl)-D-glucosaminyl-1,6-beta-D-glucosamine 1,4'-bisphosphate → CMP + H+ + KDO-lipid IV(A)  (cytosol)
   Genes: WP_093010839.1

5. 3-deoxy-D-manno-octulosonic acid transferase, EC 2.4.99.13
   CMP-3-deoxy-D-manno-octulosonate + KDO-lipid IV(A) → CMP + H+ + KDO(2)-lipid IV(A)  (cytosol)
   Genes: WP_093010839.1

6. Endotoxin Synthesis (lauroyl transferase), EC 2.3.1.241
   Dodecanoyl-ACP (n-C12:0ACP) + KDO(2)-lipid IV(A) → Acyl carrier protein + KDO(2)-lipid IV(A) with laurate  (cytosol)
   Genes: WP_093009839.1

7. UDP-N-acetylglucosamine acyltransferase, EC 2.3.1.129
   (R)-3-Hydroxytetradecanoyl-[acyl-carrier protein] + UDP-N-acetyl-D-glucosamine ⇌ Acyl carrier protein + UDP-3-O-(3-hydroxytetradecanoyl)-N-acetylglucosamine  (cytosol)
   Genes: WP_093012713.1 or (WP_093009818.1 and WP_093012713.1)

8. UDP-3-O-acetylglucosamine deacetylase, EC 3.5.1.108
   H2O + UDP-3-O-(3-hydroxytetradecanoyl)-N-acetylglucosamine → Acetate + UDP-3-O-(3-hydroxytetradecanoyl)-D-glucosamine  (cytosol)
   Genes: WP_093010145.1

9. UDP-3-O-(3-hydroxymyristoyl)glucosamine acyltransferase, EC 2.3.1.191
   (R)-3-Hydroxytetradecanoyl-[acyl-carrier protein] + UDP-3-O-(3-hydroxytetradecanoyl)-D-glucosamine → Acyl carrier protein + H+ + UDP-2,3-bis(3-hydroxytetradecanoyl)glucosamine  (cytosol)
   Genes: WP_093013529.1

10. Lipid A disaccaride synthase, EC 2.4.1.182
   2,3-Bis(3-hydroxytetradecanoyl)-beta-D-glucosaminyl 1-phosphate + UDP-2,3-bis(3-hydroxytetradecanoyl)glucosamine → H+ + Lipid A Disaccharide + UDP  (cytosol)
   Genes: WP_093012719.1

11. Tetraacyldisaccharide 4'kinase, EC 2.7.1.130
   ATP + Lipid A Disaccharide → ADP + H+ + 2,3,2'3'-Tetrakis(beta-hydroxymyristoyl)-D-glucosaminyl-1,6-beta-D-glucosamine 1,4'-bisphosphate  (cytosol)
   Genes: WP_093009270.1

12. UDP-sugar hydrolase, EC 3.6.1.54
   H2O + UDP-2,3-bis(3-hydroxytetradecanoyl)glucosamine → 2 H+ + 2,3-Bis(3-hydroxytetradecanoyl)-beta-D-glucosaminyl 1-phosphate + UMP  (cytosol)

13. Endotoxin Synthesis (myristoyl transferase), EC 2.3.1.243
   KDO(2)-lipid IV(A) with laurate + Myristoyl-ACP (n-C14:0ACP) → Acyl carrier protein + KDO(2)-lipid (A)  (cytosol)

14. Lipid A transport via ABC system (periplasm)
   ATP [cytosol] + H2O [cytosol] + KDO(2)-lipid (A) [cytosol] → ADP [cytosol] + H+ [cytosol] + Phosphate [cytosol] + KDO(2)-lipid (A) [periplasm]
   Genes: WP_093009621.1 or WP_093014834.1 or WP_093014930.1

15. Lipid A transport via vector (periplasm to extracellular)
   KDO(2)-lipid (A) [periplasm] → KDO(2)-lipid (A) [extracellular space]

Subsystem: Lipopolysaccharide Biosynthesis / Recycling